A KEGG organism pathway
Organism: Shewanella sp. FDAARGOS_354 (Prokaryotes > Bacteria > other Gammaproteobacteria > Shewanella)
Genes are placed on KEGG's reference pathway by orthology. The organism may not use every step.

## Reactions
* 1D-myo-Inositol 3-phosphate => myo-Inositol. 1D-myo-Inositol 3-phosphate + H2O <=> myo-Inositol + Orthophosphate (R01187, EC 3.1.3.25). Catalysed by myo-inositol-1(or 4)-monophosphatase: CEQ32_03680.
* Inositol 1-phosphate => myo-Inositol. Inositol 1-phosphate + H2O <=> myo-Inositol + Orthophosphate (R01185, EC 3.1.3.25). Catalysed by myo-inositol-1(or 4)-monophosphatase: CEQ32_03680.
* 3-Oxopropanoate => Acetyl-CoA. 3-Oxopropanoate + CoA + NAD+ <=> Acetyl-CoA + CO2 + NADH + H+ (R00705, EC 1.2.1.18, 1.2.1.27). Catalysed by malonate-semialdehyde dehydrogenase (acetylating) / methylmalonate-semialdehyde dehydrogenase: mmsA (CEQ32_07815), mmsA (CEQ32_21660).
* 3-Oxopropanoate => Acetyl-CoA. 3-Oxopropanoate + CoA + NADP+ <=> Acetyl-CoA + CO2 + NADPH + H+ (R00706, EC 1.2.1.18). Catalysed by malonate-semialdehyde dehydrogenase (acetylating) / methylmalonate-semialdehyde dehydrogenase: mmsA.
* Glycerone phosphate => D-Glyceraldehyde 3-phosphate. D-Glyceraldehyde 3-phosphate <=> Glycerone phosphate (R01015, EC 5.3.1.1). Catalysed by triosephosphate isomerase (TIM): CEQ32_10555.
* myo-Inositol 4-phosphate => myo-Inositol. myo-Inositol 4-phosphate + H2O <=> myo-Inositol + Orthophosphate (R01186, EC 3.1.3.25). Catalysed by myo-inositol-1(or 4)-monophosphatase: CEQ32_03680.

## Compounds on the reference map, across all species
Acetyl-CoA; D-Glucose 6-phosphate; Glycerone phosphate; D-Glyceraldehyde 3-phosphate; myo-Inositol; D-Glucuronate; 3-Oxopropanoate; D-Tagaturonate; 1,2-Diacyl-sn-glycerol; 2,4,6/3,5-Pentahydroxycyclohexanone; Inositol 1-phosphate; 1-Phosphatidyl-D-myo-inositol; Phytic acid; 1D-myo-Inositol 1,4-bisphosphate; 1D-myo-Inositol 1,3,4-trisphosphate; D-myo-Inositol 1,4,5-trisphosphate; 1D-myo-Inositol 1,3,4,5-tetrakisphosphate; 1-Phosphatidyl-1D-myo-inositol 4-phosphate; 1D-myo-Inositol 1,3,4,5,6-pentakisphosphate; myo-Inositol 4-phosphate; D-Bornesitol; L-Bornesitol; 1D-myo-Inositol 3-phosphate; D-myo-Inositol 1,3-bisphosphate; D-myo-Inositol 3,4-bisphosphate; 3D-3,5/4-Trihydroxycyclohexane-1,2-dione; 1D-myo-Inositol 1,3,4,6-tetrakisphosphate; 1D-myo-Inositol 3,4,5,6-tetrakisphosphate; 1-Phosphatidyl-1D-myo-inositol 3-phosphate; D-myo-Inositol 1,2,4,5,6-pentakisphosphate; Inositol 1,2,3,5,6-pentakisphosphate; 1-Phosphatidyl-D-myo-inositol 4,5-bisphosphate; Phosphatidylinositol-3,4,5-trisphosphate; scyllo-Inositol; 2-Deoxy-5-keto-D-gluconic acid; 2-Deoxy-5-keto-D-gluconic acid 6-phosphate; 1-Phosphatidyl-1D-myo-inositol 3,4-bisphosphate; 1D-myo-Inositol 1,4,5,6-tetrakisphosphate; 1-Phosphatidyl-1D-myo-inositol 3,5-bisphosphate; 1-Phosphatidyl-1D-myo-inositol 5-phosphate; 5-Deoxy-D-glucuronate; CDP-1L-myo-inositol; Bis(1L-myo-inositol)-3,1'-phosphate 1-phosphate; 1D-chiro-Inositol; 1-Keto-D-chiro-inositol; 3-Dehydro-scyllo-inosose; 5-Dehydro-L-gluconate

Name of this pathway: Inositol phosphate metabolism - Shewanella sp. FDAARGOS_354
KEGG pathway shf00562
Class: Metabolism > Carbohydrate metabolism

## Related pathways
* Glycolysis / Gluconeogenesis; Citrate cycle (TCA cycle); Pentose and glucuronate interconversions; Glycerophospholipid metabolism
